Tetrahydrofolate interconversion in Legionella busanensis

Class: One-carbon metabolism. Proteins placed by automatic annotation (unreviewed entries).

Member: glycine hydroxymethyltransferase (EC 2.1.2.1). Genes: glyA_1 (NCTC13316_01412, A0A378JJS2), glyA_3 (NCTC13316_02285, A0A378JN84)
  (6R)-5,10-methylene-5,6,7,8-tetrahydrofolate + glycine + H2O = (6S)-5,6,7,8-tetrahydrofolate + L-serine [RHEA:15481]
Member: methenyltetrahydrofolate cyclohydrolase (EC 3.5.4.9); methylenetetrahydrofolate dehydrogenase (NADP(+)) (EC 1.5.1.5). Genes: folD (NCTC13316_01716, A0A378JNP9)
  (6R)-5,10-methenyltetrahydrofolate + H2O = (6R)-10-formyltetrahydrofolate + H(+) [RHEA:23700]
  (6R)-5,10-methylene-5,6,7,8-tetrahydrofolate + NADP(+) = (6R)-5,10-methenyltetrahydrofolate + NADPH [RHEA:22812]
